Glycerophospholipid metabolism in Antricoccus suffuscus

Class: Membrane lipid metabolism. Proteins placed by automatic annotation (unreviewed entries).

Member: glycerol-3-phosphate dehydrogenase [NAD(P)(+)] (EC 1.1.1.94); glycerol-3-phosphate dehydrogenase (NAD(+)) (EC 1.1.1.8). Genes: gpsA (CLV47_102177, A0A2T1A4G8)
  sn-glycerol 3-phosphate + NAD(+) = dihydroxyacetone phosphate + NADH + H(+) [RHEA:11092]
  sn-glycerol 3-phosphate + NADP(+) = dihydroxyacetone phosphate + NADPH + H(+) [RHEA:11096]
